Organism: Spiribacter salilacus. Proteins placed by automatic annotation (unreviewed entries).

Member: apolipoprotein N-acyltransferase (EC 2.3.1.269). Genes: lnt (GH984_07675, A0A6N7R0U0)
  N-terminal S-1,2-diacyl-sn-glyceryl-L-cysteinyl-[lipoprotein] + a glycerophospholipid = N-acyl-S-1,2-diacyl-sn-glyceryl-L-cysteinyl-[lipoprotein] + a 2-acyl-sn-glycero-3-phospholipid + H(+) [RHEA:48228]

Pathway: lipoprotein biosynthesis (N-acyl transfer) (protein modification) in Spiribacter salilacus.
